A KEGG organism pathway
Organism: Staphylococcus piscifermentans (Prokaryotes > Bacteria > Bacilli > Staphylococcus)
Genes are placed on KEGG's reference pathway by orthology. The organism may not use every step.
Only part of this genome's gene assignments is listed here.

[Reactions]
- 1D-myo-Inositol 3-phosphate => myo-Inositol. 1D-myo-Inositol 3-phosphate + H2O <=> myo-Inositol + Orthophosphate (R01187, EC 3.1.3.25). Catalysed by myo-inositol-1(or 4)-monophosphatase: suhB_1 (SAMEA4384060_0721), suhB_2 (SAMEA4384060_1830).
- Inositol 1-phosphate => myo-Inositol. Inositol 1-phosphate + H2O <=> myo-Inositol + Orthophosphate (R01185, EC 3.1.3.25). Catalysed by myo-inositol-1(or 4)-monophosphatase: suhB_1, suhB_2.
- Glycerone phosphate => D-Glyceraldehyde 3-phosphate. D-Glyceraldehyde 3-phosphate <=> Glycerone phosphate (R01015, EC 5.3.1.1). Catalysed by triosephosphate isomerase (TIM): tpiA (SAMEA4384060_2091).
- myo-Inositol 4-phosphate => myo-Inositol. myo-Inositol 4-phosphate + H2O <=> myo-Inositol + Orthophosphate (R01186, EC 3.1.3.25). Catalysed by myo-inositol-1(or 4)-monophosphatase: suhB_1, suhB_2.

Name of this pathway: Inositol phosphate metabolism - Staphylococcus piscifermentans
KEGG pathway spic00562
Class: Metabolism > Carbohydrate metabolism
